Clusters of the STRING functional association network
Organism: Pseudomonas chlororaphis

Mixed, incl. Positive regulation of secretion, and Beta-lactamase activity: AKA23221.1, AKA23222.1, AKA26875.1, AKA26876.1, AKA26877.1, AKA26878.1
Sulfur metabolism, and Monooxygenase activity: AKA21734.1, AKA21735.1, ssuD, AKA21737.1, ssuB, AKA21739.1, AKA22230.1, AKA23051.1, ssuD-2, AKA23462.1, AKA23871.1, AKA23872.1, AKA23873.1, AKA23874.1, AKA23875.1, AKA23876.1, AKA23877.1, AKA23878.1, AKA24003.1, AKA24006.1, AKA24012.1, AKA24013.1, ssuB-2, AKA24189.1, AKA24190.1, AKA24303.1, AKA24304.1, AKA24305.1, AKA24306.1, AKA24446.1, AKA24473.1, AKA24475.1, AKA24476.1, AKA24477.1, AKA24478.1, AKA25036.1, AKA25037.1, AKA25038.1, AKA25109.1, AKA27248.1, tauB, AKA27250.1, AKA27251.1, AKA27271.1, AKA27272.1, AKA27273.1, AKA27274.1, AKA27313.1, AKA27314.1, AKA27315.1, AKA27375.1, AKA27376.1, AKA27377.1, AKA27378.1
Sulfur metabolism, and Bioluminescence: AKA21734.1, AKA21735.1, ssuD, AKA21737.1, ssuB, AKA21739.1, AKA22230.1, AKA23051.1, ssuD-2, AKA23462.1, AKA23871.1, AKA23872.1, AKA23873.1, AKA23874.1, AKA23875.1, AKA23876.1, AKA23877.1, AKA23878.1, AKA24003.1, AKA24006.1, AKA24012.1, AKA24013.1, ssuB-2, AKA24190.1, AKA24303.1, AKA24304.1, AKA24305.1, AKA24306.1, AKA24473.1, AKA24475.1, AKA24476.1, AKA24477.1, AKA24478.1, AKA25109.1, AKA27248.1, tauB, AKA27250.1, AKA27251.1, AKA27313.1, AKA27314.1, AKA27315.1, AKA27375.1, AKA27376.1, AKA27377.1, AKA27378.1
Sulfur metabolism: AKA21734.1, AKA21735.1, ssuD, AKA21737.1, ssuB, AKA22230.1, AKA23051.1, ssuD-2, AKA23462.1, AKA24003.1, AKA24006.1, AKA24012.1, AKA24013.1, ssuB-2, AKA24190.1, AKA24303.1, AKA24304.1, AKA24305.1, AKA24306.1, AKA24477.1, AKA24478.1, AKA25109.1, AKA27248.1, tauB, AKA27250.1, AKA27251.1, AKA27313.1, AKA27314.1, AKA27315.1, AKA27375.1, AKA27376.1, AKA27377.1, AKA27378.1
Sulfur metabolism: AKA21734.1, AKA21735.1, ssuD, AKA21737.1, ssuB, AKA22230.1, AKA23051.1, ssuD-2, AKA23462.1, AKA24003.1, AKA24006.1, AKA24012.1, AKA24013.1, ssuB-2, AKA24190.1, AKA24303.1, AKA24304.1, AKA24305.1, AKA24477.1, AKA24478.1, AKA25109.1, AKA27313.1, AKA27314.1, AKA27315.1
Alkanesulfonate transport, and ABC transporter, phosphonate, periplasmic substrate-binding protein: AKA21735.1, ssuD, AKA21737.1, ssuB, AKA24003.1, AKA24006.1, AKA24012.1, AKA24013.1, ssuB-2, AKA24303.1, AKA24304.1, AKA24305.1, AKA24477.1, AKA24478.1, AKA25109.1, AKA27313.1, AKA27314.1, AKA27315.1
Alkanesulfonate transport, and Alkanesulfonate monooxygenase activity: AKA21735.1, ssuD, AKA21737.1, ssuB, AKA24003.1, AKA24006.1, AKA24012.1, AKA24013.1, ssuB-2, AKA24477.1, AKA24478.1, AKA25109.1
Alkanesulfonate monooxygenase activity, and Alkanesulfonate transport: AKA21735.1, ssuD, AKA21737.1, ssuB, AKA24477.1, AKA24478.1, AKA25109.1
ABC transporter, phosphonate, periplasmic substrate-binding protein , and Alkanesulfonate transport: AKA24003.1, AKA24006.1, AKA24012.1, AKA24013.1, ssuB-2
Alkanesulfonate catabolic process, and Luciferase-like monooxygenase: AKA21734.1, AKA22230.1, AKA23051.1, ssuD-2, AKA23462.1, AKA24190.1
Taurine dioxygenase activity, and Cellular response to sulfur starvation: AKA27248.1, tauB, AKA27250.1, AKA27251.1, AKA27378.1
Mixed, incl. Thylakoid, and NMT1/THI5 like: AKA23874.1, AKA23875.1, AKA23876.1, AKA23877.1, AKA23878.1
Fatty acid beta-oxidation using acyl-CoA dehydrogenase, and Luciferase-like monooxygenase: AKA24189.1, AKA24446.1, AKA25036.1, AKA25037.1, AKA25038.1
Mixed, incl. NMT1-like family, and Cellular response to sulfur starvation: AKA24308.1, AKA24309.1, AKA24310.1, AKA24311.1, AKA24312.1
NlpC/P60 family, and Regulation of DNA-templated DNA replication: AKA23193.1, AKA23198.1, AKA23199.1, AKA23200.1, AKA23201.1
Mixed, incl. Actin binding, and Transsulfuration: AKA24001.1, AKA24002.1, AKA24004.1, AKA24005.1, AKA24007.1, AKA24008.1, AKA24010.1
Mixed, incl. Sulfur metabolism, and Methionine transport: AKA21643.1, AKA21644.1, AKA21645.1, AKA21647.1, AKA21648.1, AKA21649.1, AKA21650.1, AKA21733.1, AKA21802.1, glpE, AKA23454.1, AKA23455.1, AKA23912.1, AKA23913.1, AKA23914.1, AKA24459.1, AKA24667.1, AKA24668.1, AKA24713.1, AKA24714.1, AKA24715.1, AKA24716.1, AKA24718.1, cysC, AKA25088.1, metZ, cysH, AKA25861.1, AKA26202.1, AKA26203.1, AKA26204.1, AKA26240.1, cysC-2, cysD, AKA26686.1, AKA26880.1, AKA26884.1, AKA26982.1, cysC-3, cysQ, AKA27275.1, metN, AKA27277.1, AKA27288.1, cysA, AKA27322.1, cysT, AKA27325.1, AKA27326.1, metN-2, AKA27450.1, AKA27451.1
Sulfur metabolism, and Methionine transport: AKA21733.1, AKA21802.1, glpE, AKA23454.1, AKA23455.1, AKA23912.1, AKA23913.1, AKA23914.1, AKA24459.1, AKA24667.1, AKA24668.1, AKA24715.1, cysC, AKA25088.1, metZ, cysH, AKA25861.1, AKA26202.1, AKA26203.1, AKA26204.1, AKA26240.1, cysC-2, cysD, AKA26686.1, AKA26880.1, AKA26884.1, AKA26982.1, cysC-3, cysQ, AKA27275.1, metN, AKA27277.1, AKA27288.1, cysA, AKA27322.1, cysT, AKA27325.1, AKA27326.1, metN-2, AKA27450.1, AKA27451.1
Sulfur metabolism, and C-terminal domain of 1-Cys peroxiredoxin: AKA21733.1, AKA21802.1, glpE, AKA23913.1, AKA24459.1, AKA24667.1, AKA24668.1, AKA24715.1, cysC, AKA25088.1, metZ, cysH, AKA25861.1, AKA26202.1, AKA26203.1, AKA26204.1, AKA26240.1, cysC-2, cysD, AKA26686.1, AKA26880.1, AKA26884.1, AKA26982.1, cysC-3, cysQ, cysA, AKA27322.1, cysT, AKA27325.1, AKA27326.1
Sulfate assimilation, and Thiosulfate sulfurtransferase activity: AKA21802.1, glpE, AKA23913.1, AKA24459.1, AKA24715.1, cysC, cysH, AKA25861.1, cysC-2, cysD, AKA26686.1, AKA26982.1, cysC-3, cysQ, cysA, AKA27322.1, cysT, AKA27325.1
ABC-type sulfate transporter activity, and Sulfate adenylyltransferase activity: cysC-2, cysD, cysA, AKA27322.1, cysT
Sulfate assimilation: AKA23913.1, AKA24715.1, cysH, AKA26686.1, cysC-3
Sulfide oxidation, and Cystathionine gamma-lyase activity: AKA24667.1, AKA24668.1, AKA25088.1, metZ, AKA26202.1, AKA26240.1
Methionine transport, and NlpA lipoprotein: AKA27275.1, metN, AKA27277.1, metN-2, AKA27450.1, AKA27451.1
Mixed, incl. Pyruvate phosphate dikinase, AMP/ATP-binding domain, and Nucleotidyl transferase: AKA21643.1, AKA21644.1, AKA21645.1, AKA21648.1, AKA21649.1
Peptide transport, and Protein serine kinase activity: AKA21605.1, AKA23905.1, AKA23906.1, AKA23907.1, AKA23908.1, AKA23963.1, AKA23964.1, AKA23965.1, AKA23966.1, AKA24443.1, AKA24444.1, AKA24445.1, AKA24447.1, AKA24448.1, AKA24449.1, AKA24450.1, AKA24451.1, AKA24452.1, AKA24453.1, AKA24454.1, AKA24455.1, AKA24456.1, AKA24457.1, AKA24458.1, AKA24460.1, AKA24461.1, AKA24462.1, AKA24463.1, AKA24466.1, AKA24467.1, AKA24468.1, AKA24469.1, AKA24826.1, AKA24825.1, AKA24827.1, AKA24828.1, AKA24829.1, AKA24830.1, AKA26662.1, AKA26663.1, AKA26665.1, AKA26666.1, AKA26667.1, AKA26668.1, AKA26669.1
Peptide transport: AKA21605.1, AKA23905.1, AKA23906.1, AKA23907.1, AKA23908.1, AKA23963.1, AKA23964.1, AKA23965.1, AKA23966.1, AKA24448.1, AKA24449.1, AKA24453.1, AKA24454.1, AKA24466.1, AKA24467.1, AKA24468.1, AKA24469.1, AKA24826.1, AKA24827.1, AKA24828.1, AKA24829.1, AKA24830.1, AKA26662.1, AKA26663.1, AKA26665.1, AKA26666.1, AKA26667.1, AKA26668.1, AKA26669.1
Nucleoside monophosphate metabolic process, and Pyrimidine metabolism: AKA21493.1, purE, purK, spoT, gmk, pyrE, dut, AKA21603.1, xpt, coaD, AKA21821.1, AKA21832.1, pyrB, pyrR, amn, coaE, AKA22586.1, ndk, guaB, guaA, pyrC, AKA23113.1, AKA23162.1, purN, purM, AKA23259.1, ppnP, purB, AKA23984.1, AKA23985.1, AKA24474.1, AKA25201.1, AKA25401.1, purF, AKA25426.1, apt, pyrD, tmk, pyrF, purC, dcd, pcm, surE, truD, pyrG, adk, purL, carB, carA, AKA26817.1, purH, purD, purA, AKA27222.1
Dipeptide transport, and Oligopeptide/dipeptide transporter, C-terminal region: AKA24448.1, AKA24449.1, AKA24453.1, AKA24454.1, AKA24466.1, AKA24467.1, AKA24468.1, AKA24469.1, AKA26662.1, AKA26663.1, AKA26665.1, AKA26666.1, AKA26667.1, AKA26668.1, AKA26669.1
Dipeptide transmembrane transport, and Oligopeptide/dipeptide transporter, C-terminal region: AKA24448.1, AKA24449.1, AKA24453.1, AKA24454.1, AKA24466.1, AKA24467.1, AKA24468.1, AKA24469.1
Ribonucleoside monophosphate metabolic process, and Pyrimidine metabolism: AKA21493.1, purE, purK, pyrE, xpt, AKA21821.1, AKA21832.1, pyrB, pyrR, amn, AKA22586.1, guaB, guaA, pyrC, purN, purM, AKA23259.1, ppnP, purB, AKA23984.1, AKA23985.1, AKA24474.1, AKA25201.1, AKA25401.1, purF, AKA25426.1, apt, pyrD, pyrF, purC, pcm, surE, truD, adk, purL, carB, carA, AKA26817.1, purH, purD, purA, AKA27222.1
Dipeptide transmembrane transport: AKA26665.1, AKA26666.1, AKA26667.1, AKA26668.1, AKA26669.1
Ribonucleoside monophosphate biosynthetic process, and Adenylosuccinate lyase C-terminus: AKA21493.1, purE, purK, pyrE, AKA21832.1, pyrB, pyrR, pyrC, purN, purM, AKA23259.1, purB, AKA23984.1, AKA23985.1, purF, AKA25426.1, pyrD, pyrF, purC, adk, purL, carB, carA, purH, purD, purA
Purine biosynthesis, and Adenylosuccinate lyase C-terminus: purE, purK, purN, purM, purB, AKA23984.1, AKA23985.1, purF, AKA25426.1, purC, adk, purL, purH, purD, purA
Peptide transport: AKA23905.1, AKA23906.1, AKA23907.1, AKA23908.1, AKA23963.1, AKA23964.1, AKA23965.1, AKA23966.1, AKA24826.1, AKA24827.1, AKA24828.1, AKA24829.1, AKA24830.1
Peptide transport: AKA23905.1, AKA23906.1, AKA23907.1, AKA23908.1, AKA23963.1, AKA23964.1, AKA23965.1, AKA23966.1
De novo IMP biosynthetic process: purE, purK, purN, purM, purF, AKA25426.1, purC, purL, purH, purD
Peptide transport: AKA24826.1, AKA24827.1, AKA24828.1, AKA24829.1, AKA24830.1
Mostly uncharacterized, incl. Protein serine kinase activity, and Nicotinamide riboside transport: AKA24447.1, AKA24450.1, AKA24451.1, AKA24452.1, AKA24455.1, AKA24456.1, AKA24457.1, AKA24458.1, AKA24460.1, AKA24461.1, AKA24462.1, AKA24463.1
De novo IMP biosynthetic process: purE, purK, purF, purC, purL
